Folate biosynthesis in Candidatus Fervidibacter sacchari PD1

Genome GCF_030520105.1 (Other_Bacteria); 5 of 9 orthologous groups present.

- FolE2, GTP cyclohydrolase II (COG1469; EC 3.5.4.16): Q2T83_RS11820 (WP_259095553.1, 267 aa)
- FolB, Dihydroneopterin aldolase (COG1539; EC 4.1.2.25): Q2T83_RS17430 (WP_259093950.1, 126 aa)
- FolK, 7,8-dihydro-6-hydroxymethylpterin-pyrophosphokinase (COG0801; EC 2.7.6.3): Q2T83_RS17435 (WP_259093953.1, 178 aa)
- FolP, Dihydropteroate synthase (COG0294; EC 2.5.1.15): Q2T83_RS06875 (WP_259094733.1, 280 aa)
- FolC, Folylpolyglutamate synthase/Dihydrofolate synthase (COG0285; EC 6.3.2.12;EC 6.3.2.17): Q2T83_RS12270 (WP_259095731.1, 448 aa)
Not found in this genome: FolE (COG0302), NIF3 (COG0327), PhoA (COG1785), FolA (COG0262)
